Organism: Sus scrofa

Inferred computationally, by protein orthology, from the curated human pathway; names of forms and residue numbers follow that pathway's proteins.

Steps in order:

1. Nuclear translocation of p38 MAPK
Equation: pp38 alpha/beta/gamma:ABL1:JLP:CDO complex [plasma membrane] → phospho-p38 alpha/beta/gamma MAPK [nucleoplasm] + ABL1:JLP:CDO complex [plasma membrane]
Where:
  pp38 alpha/beta/gamma:ABL1:JLP:CDO complex = complex of ABL1:JLP:CDO complex, Phospho-p38 MAPK alpha/beta/gamma
  ABL1:JLP:CDO complex = complex of Cadherin-catenin:JLP:CDO:BOC:Bnip2-Cdc42, ABL1
  Cadherin-catenin:JLP:CDO:BOC:Bnip2-Cdc42 = complex of Cadherin-catenin:CDO:BOC:Bnip2:CDC42-GTP, SPAG9
  Cadherin-catenin:CDO:BOC:Bnip2:CDC42-GTP = complex of CDC42:GTP, Cadherin-catenin:CDO:BOC:Bnip2
  CDC42:GTP = complex of GTP, CDC42
  Cadherin-catenin:CDO:BOC:Bnip2 = complex of CDO:BOC:Trans-cadherin homodimer:catenin, BNIP2
  CDO:BOC:Trans-cadherin homodimer:catenin = complex of CDO:BOC, Trans-cadherin homodimers
  CDO:BOC = complex of CDON, BOC-1
  Trans-cadherin homodimers = complex of 2 Cadherin:Catenin
  Cadherin:Catenin = complex of Promyogenic cadherins, alpha/beta catenin
  Promyogenic cadherins = any of CDH15, CDH2, CDH4
  alpha/beta catenin = any of CTNNB1, CTNNA1
  Phospho-p38 MAPK alpha/beta/gamma = any of p-T180,Y182-MAPK11, p-T180,Y182-MAPK14, p-T183,Y185-MAPK12
  p-T180,Y182-MAPK11: with O-phospho-L-threonine at 180, O4'-phospho-L-tyrosine at 182
  p-T180,Y182-MAPK14: with O-phospho-L-threonine at 180, O4'-phospho-L-tyrosine at 182
  p-T183,Y185-MAPK12: with O-phospho-L-threonine at 183, O-phospho-L-threonine at 185
  phospho-p38 alpha/beta/gamma MAPK = any of p-T180,Y182-MAPK11, p-T180,Y182-MAPK14, MAPK12
References, PMID: 10601328, 19564926
Followed by: step 2

2. Phosphorylation of MEF2 proteins by p38
Equation: MEF2 proteins + phospho-p38 alpha/beta/gamma MAPK + 5 ATP → 5 ADP + phospho p38:phospho MEF2
Takes place in: nucleoplasm
Catalysed by: phospho-p38 alpha/beta/gamma MAPK, protein serine/threonine kinase activity (EC 2.7.11.-)
Where:
  MEF2 proteins = any of MEF2A, MEF2B, MEF2D
  phospho p38:phospho MEF2 = complex of phospho-MEF2 proteins, phospho-p38 alpha/beta/gamma MAPK
  phospho-MEF2 proteins = any of phospho-MEF2A, MEF2B, MEF2D
  phospho-MEF2A: with O-phospho-L-threonine at 312, O-phospho-L-threonine at 319
References, PMID: 10805738, 10330143, 9069290, 9988769, 9858528
Followed by: step 3

3. Interaction of MyoD:E protein with MEF2
Equation: phospho-MEF2 proteins + Myod:phospho-E heterodimers → MyoD:phospho-E:phospho MEF2
Takes place in: nucleoplasm
Where:
  Myod:phospho-E heterodimers = complex of phospho-E proteins, MRFs
  phospho-E proteins = any of phospho-TCF3, TCF4, TCF12
  phospho-TCF3: with O-phospho-L-serine at 139
  MRFs = any of MYF5, MYOD1, Homologues of MYOG, MYF6
  Homologues of MYOG = any of MYOG
  MyoD:phospho-E:phospho MEF2 = complex of phospho-MEF2 proteins, Myod:phospho-E heterodimers
References, PMID: 9418854

4. CDO binds BOC
Equation: CDON + BOC-1 → CDO:BOC
Takes place in: plasma membrane
References, PMID: 11782431, 9786951
Followed by: step 5

5. CDO binds promyogenic cadherins
Equation: CDO:BOC + Trans-cadherin homodimers → CDO:BOC:Trans-cadherin homodimer:catenin
Takes place in: plasma membrane
References, PMID: 20160094, 15520228, 12634428

Genes (24): ABL1, BNIP2, BOC, CDC42, CDH15, CDH2, CDH4, CDON, CTNNA1, CTNNB1, MAPK11, MAPK12, MAPK14, MEF2A, MEF2B, MEF2D, MYF5, MYF6, MYOD1, MYOG, SPAG9, TCF12, TCF3, TCF4

Pathway: Myogenesis
Reactome R-SSC-525793; GO: positive regulation of muscle cell differentiation (GO:0051149)

Part of: Developmental Biology

References, PMID: 15923648